# Propanoate metabolism - Neisseria animaloris
KEGG pathway nani00640
Organism: Neisseria animaloris (Prokaryotes > Bacteria > Betaproteobacteria > Neisseria)
Genes are placed on KEGG's reference pathway by orthology. The organism may not use every step.
Class: Metabolism > Carbohydrate metabolism

Reactions
(Z)-But-2-ene-1,2,3-tricarboxylate <=> (2S,3R)-3-Hydroxybutane-1,2,3-tricarboxylate. (2S,3R)-3-Hydroxybutane-1,2,3-tricarboxylate <=> (Z)-But-2-ene-1,2,3-tricarboxylate + H2O (R04425, EC 4.2.1.99). Catalysed by aconitate hydratase 2 / 2-methylisocitrate dehydratase: acnB (NCTC12227_00144).
Propanoyl phosphate <=> Propanoyl-CoA. Propanoyl-CoA + Orthophosphate <=> Propanoyl phosphate + CoA (R00921, EC 2.3.1.8). Catalysed by phosphate acetyltransferase: pta (NCTC12227_00190).
2-Oxobutanoate <=> Propanoyl-CoA. 2-Oxobutanoate + CoA <=> Propanoyl-CoA + Formate (R06987, EC 2.3.1.54). Catalysed by formate C-acetyltransferase: pflB (NCTC12227_01358).
Enzyme N6-(dihydrolipoyl)lysine => Enzyme N6-(lipoyl)lysine. Enzyme N6-(dihydrolipoyl)lysine + NAD+ <=> Enzyme N6-(lipoyl)lysine + NADH + H+ (R07618, EC 1.8.1.4). Catalysed by dihydrolipoyl dehydrogenase: pdhD (NCTC12227_00201), lpd (NCTC12227_01059), lpdA (NCTC12227_01091).
Propanoate <=> Propanoyl phosphate. ATP + Propanoate <=> ADP + Propanoyl phosphate (R01353, EC 2.7.2.1). Catalysed by acetate kinase: ackA (NCTC12227_00735).
Acetyl-CoA => Malonyl-CoA. ATP + Acetyl-CoA + HCO3- <=> ADP + Orthophosphate + Malonyl-CoA (R00742, EC 6.4.1.2). Catalysed by acetyl-CoA carboxylase, biotin carboxylase subunit: accC (NCTC12227_01690); acetyl-CoA carboxylase carboxyl transferase subunit alpha: accA (NCTC12227_00907); acetyl-CoA carboxylase carboxyl transferase subunit beta: accD (NCTC12227_01267); acetyl-CoA carboxylase biotin carboxyl carrier protein: accB (NCTC12227_01689).
Succinate <=> Succinyl-CoA. ATP + Succinate + CoA <=> ADP + Orthophosphate + Succinyl-CoA (R00405, EC 6.2.1.5). Catalysed by succinyl-CoA synthetase alpha subunit: sucD (NCTC12227_01055); succinyl-CoA synthetase beta subunit: sucC (NCTC12227_01056).
Hydroxyacetone => Propane-1,2-diol. Propane-1,2-diol + NAD+ <=> Hydroxyacetone + NADH + H+ (R10717, EC 1.1.1.6). Catalysed by glycerol dehydrogenase: gldA (NCTC12227_00685).
(S)-Lactaldehyde <=> Methylglyoxal. (S)-Lactaldehyde + NAD+ <=> Methylglyoxal + NADH + H+ (R10715, EC 1.1.1.6). Catalysed by glycerol dehydrogenase: gldA.
